UDP-N-acetyl-alpha-D-glucosamine biosynthesis in Pacificitalea manganoxidans

Class: Nucleotide-sugar biosynthesis. Proteins placed by automatic annotation (unreviewed entries).

Sub-pathway: UDP-N-acetyl-alpha-D-glucosamine from N-acetyl-alpha-D-glucosamine 1-phosphate
Step 1 of 1: UDP-N-acetylglucosamine diphosphorylase (EC 2.7.7.23); glucosamine-1-phosphate N-acetyltransferase (EC 2.3.1.157). Genes: glmU (CBW24_06755, A0A291LYJ3)
  N-acetyl-alpha-D-glucosamine 1-phosphate + UTP + H(+) = UDP-N-acetyl-alpha-D-glucosamine + diphosphate [RHEA:13509]
  alpha-D-glucosamine 1-phosphate + acetyl-CoA = N-acetyl-alpha-D-glucosamine 1-phosphate + CoA + H(+) [RHEA:13725]
